Entner-Doudoroff pathway in Methylotenera mobilis JLW8

Class: Carbohydrate metabolism. Proteins placed by automatic annotation (unreviewed entries).

Member: phosphogluconate dehydratase (EC 4.2.1.12). Genes: edd (Mmol_1727, C6WXI2)
  6-phospho-D-gluconate = 2-dehydro-3-deoxy-6-phospho-D-gluconate + H2O [RHEA:17277]
